Organism: Oryza sativa Japonica Group
Source: PlantRegMap (part 4 of 11)

Genes with the motif in their promoter, continued:
LOC_Os03g26500, LOC_Os03g26520, LOC_Os03g26630, LOC_Os03g26670, LOC_Os03g26760, LOC_Os03g26784, LOC_Os03g26860, LOC_Os03g26910, LOC_Os03g26940, LOC_Os03g26960, LOC_Os03g26970, LOC_Os03g26980, LOC_Os03g26990, LOC_Os03g27010, LOC_Os03g27070, LOC_Os03g27140, LOC_Os03g27160, LOC_Os03g27200, LOC_Os03g27230, LOC_Os03g27250, LOC_Os03g27260, LOC_Os03g27290, LOC_Os03g27300, LOC_Os03g27310, LOC_Os03g27340,
LOC_Os03g27360, LOC_Os03g27380, LOC_Os03g27400, LOC_Os03g27420, LOC_Os03g27480, LOC_Os03g27490, LOC_Os03g27570, LOC_Os03g27580, LOC_Os03g27590, LOC_Os03g27610, LOC_Os03g27710, LOC_Os03g27750, LOC_Os03g27760, LOC_Os03g27770, LOC_Os03g27800, LOC_Os03g27860, LOC_Os03g27920, LOC_Os03g27950, LOC_Os03g27960, LOC_Os03g27970, LOC_Os03g27980, LOC_Os03g28000, LOC_Os03g28040, LOC_Os03g28050, LOC_Os03g28080,
LOC_Os03g28090, LOC_Os03g28100, LOC_Os03g28130, LOC_Os03g28170, LOC_Os03g28175, LOC_Os03g28190, LOC_Os03g28230, LOC_Os03g28310, LOC_Os03g28330, LOC_Os03g28350, LOC_Os03g28410, LOC_Os03g28420, LOC_Os03g28910, LOC_Os03g28920, LOC_Os03g28969, LOC_Os03g29045, LOC_Os03g29065, LOC_Os03g29180, LOC_Os03g29184, LOC_Os03g29240, LOC_Os03g29250, LOC_Os03g29340, LOC_Os03g29350, LOC_Os03g29360, LOC_Os03g29410,
LOC_Os03g29460, LOC_Os03g29540, LOC_Os03g29570, LOC_Os03g29600, LOC_Os03g29614, LOC_Os03g29630, LOC_Os03g29660, LOC_Os03g29680, LOC_Os03g29730, LOC_Os03g29740, LOC_Os03g29750, LOC_Os03g29850, LOC_Os03g29864, LOC_Os03g29900, LOC_Os03g29970, LOC_Os03g29980, LOC_Os03g30000, LOC_Os03g30040, LOC_Os03g30050, LOC_Os03g30080, LOC_Os03g30084, LOC_Os03g30092, LOC_Os03g30130, LOC_Os03g30230, LOC_Os03g30260,
LOC_Os03g30280, LOC_Os03g30334, LOC_Os03g30400, LOC_Os03g30420, LOC_Os03g30440, LOC_Os03g30470, LOC_Os03g30500, LOC_Os03g30530, LOC_Os03g30580, LOC_Os03g30620, LOC_Os03g30650, LOC_Os03g30660, LOC_Os03g30670, LOC_Os03g30700, LOC_Os03g30744, LOC_Os03g30750, LOC_Os03g30790, LOC_Os03g30880, LOC_Os03g30920, LOC_Os03g31000, LOC_Os03g31044, LOC_Os03g31090, LOC_Os03g31110, LOC_Os03g31230, LOC_Os03g31240,
LOC_Os03g31280, LOC_Os03g31290, LOC_Os03g31310, LOC_Os03g31320, LOC_Os03g31390, LOC_Os03g31460, LOC_Os03g31520, LOC_Os03g31540, LOC_Os03g31546, LOC_Os03g31550, LOC_Os03g31570, LOC_Os03g31670, LOC_Os03g31700, LOC_Os03g31706, LOC_Os03g31730, LOC_Os03g31890, LOC_Os03g31910, LOC_Os03g32010, LOC_Os03g32020, LOC_Os03g32030, LOC_Os03g32119, LOC_Os03g32150, LOC_Os03g32180, LOC_Os03g32270, LOC_Os03g32290,
LOC_Os03g32360, LOC_Os03g32526, LOC_Os03g32540, LOC_Os03g32580, LOC_Os03g32642, LOC_Os03g32660, LOC_Os03g32664, LOC_Os03g32749, LOC_Os03g32790, LOC_Os03g32890, LOC_Os03g32930, LOC_Os03g32960, LOC_Os03g32980, LOC_Os03g33012, LOC_Os03g33030, LOC_Os03g33074, LOC_Os03g33090, LOC_Os03g33150, LOC_Os03g33290, LOC_Os03g33310, LOC_Os03g33328, LOC_Os03g33340, LOC_Os03g33360, LOC_Os03g33384, LOC_Os03g33490,
LOC_Os03g33500, LOC_Os03g33509, LOC_Os03g33530, LOC_Os03g33570, LOC_Os03g33580, LOC_Os03g33590, LOC_Os03g33650, LOC_Os03g33690, LOC_Os03g33810, LOC_Os03g33828, LOC_Os03g33920, LOC_Os03g33950, LOC_Os03g33960, LOC_Os03g34000, LOC_Os03g34020, LOC_Os03g34040, LOC_Os03g34070, LOC_Os03g34170, LOC_Os03g34230, LOC_Os03g34260, LOC_Os03g34270, LOC_Os03g34310, LOC_Os03g35326, LOC_Os03g35350, LOC_Os03g35360,
LOC_Os03g35454, LOC_Os03g35540, LOC_Os03g35710, LOC_Os03g35750, LOC_Os03g35880, LOC_Os03g35894, LOC_Os03g35920, LOC_Os03g36050, LOC_Os03g36110, LOC_Os03g36160, LOC_Os03g36220, LOC_Os03g36300, LOC_Os03g36310, LOC_Os03g36370, LOC_Os03g36380, LOC_Os03g36419, LOC_Os03g36460, LOC_Os03g36490, LOC_Os03g36500, LOC_Os03g36640, LOC_Os03g36650, LOC_Os03g36670, LOC_Os03g36684, LOC_Os03g36710, LOC_Os03g36730,
LOC_Os03g36750, LOC_Os03g36760, LOC_Os03g36770, LOC_Os03g36790, LOC_Os03g36830, LOC_Os03g36860, LOC_Os03g36944, LOC_Os03g37030, LOC_Os03g37140, LOC_Os03g37250, LOC_Os03g37260, LOC_Os03g37290, LOC_Os03g37377, LOC_Os03g37394, LOC_Os03g37460, LOC_Os03g37500, LOC_Os03g37520, LOC_Os03g37540, LOC_Os03g37554, LOC_Os03g37570, LOC_Os03g37650, LOC_Os03g37730, LOC_Os03g37820, LOC_Os03g37869, LOC_Os03g37900,
LOC_Os03g37915, LOC_Os03g37920, LOC_Os03g37940, LOC_Os03g37950, LOC_Os03g37960, LOC_Os03g37984, LOC_Os03g38000, LOC_Os03g38020, LOC_Os03g38040, LOC_Os03g38120, LOC_Os03g38150, LOC_Os03g38170, LOC_Os03g38210, LOC_Os03g38240, LOC_Os03g38359, LOC_Os03g38375, LOC_Os03g38400, LOC_Os03g38510, LOC_Os03g38520, LOC_Os03g38534, LOC_Os03g38550, LOC_Os03g38560, LOC_Os03g38570, LOC_Os03g38580, LOC_Os03g38650,
LOC_Os03g38670, LOC_Os03g38790, LOC_Os03g38800, LOC_Os03g38804, LOC_Os03g38820, LOC_Os03g38840, LOC_Os03g38860, LOC_Os03g38870, LOC_Os03g38940, LOC_Os03g38970, LOC_Os03g39020, LOC_Os03g39050, LOC_Os03g39129, LOC_Os03g39300, LOC_Os03g39407, LOC_Os03g39432, LOC_Os03g39520, LOC_Os03g39550, LOC_Os03g39620, LOC_Os03g39640, LOC_Os03g39650, LOC_Os03g39700, LOC_Os03g39710, LOC_Os03g39740, LOC_Os03g39780,
LOC_Os03g39870, LOC_Os03g39880, LOC_Os03g39930, LOC_Os03g40010, LOC_Os03g40030, LOC_Os03g40040, LOC_Os03g40060, LOC_Os03g40084, LOC_Os03g40100, LOC_Os03g40110, LOC_Os03g40130, LOC_Os03g40160, LOC_Os03g40170, LOC_Os03g40180, LOC_Os03g40270, LOC_Os03g40290, LOC_Os03g40300, LOC_Os03g40310, LOC_Os03g40320, LOC_Os03g40330, LOC_Os03g40370, LOC_Os03g40390, LOC_Os03g40410, LOC_Os03g40470, LOC_Os03g40490,
LOC_Os03g40500, LOC_Os03g40510, LOC_Os03g40540, LOC_Os03g40550, LOC_Os03g40610, LOC_Os03g40690, LOC_Os03g40780, LOC_Os03g40800, LOC_Os03g40860, LOC_Os03g40880, LOC_Os03g40970, LOC_Os03g40980, LOC_Os03g41064, LOC_Os03g41100, LOC_Os03g41120, LOC_Os03g41154, LOC_Os03g41180, LOC_Os03g41200, LOC_Os03g41260, LOC_Os03g41290, LOC_Os03g41310, LOC_Os03g41330, LOC_Os03g41339, LOC_Os03g41380, LOC_Os03g41390,
LOC_Os03g41419, LOC_Os03g41460, LOC_Os03g41600, LOC_Os03g41675, LOC_Os03g41740, LOC_Os03g41750, LOC_Os03g41879, LOC_Os03g41920, LOC_Os03g41932, LOC_Os03g41990, LOC_Os03g42040, LOC_Os03g42060, LOC_Os03g42080, LOC_Os03g42110, LOC_Os03g42140, LOC_Os03g42284, LOC_Os03g42350, LOC_Os03g42360, LOC_Os03g42370, LOC_Os03g42400, LOC_Os03g42450, LOC_Os03g42590, LOC_Os03g42630, LOC_Os03g42654, LOC_Os03g42660,
LOC_Os03g42710, LOC_Os03g42730, LOC_Os03g42750, LOC_Os03g42770, LOC_Os03g42780, LOC_Os03g42820, LOC_Os03g42830, LOC_Os03g42840, LOC_Os03g42880, LOC_Os03g42890, LOC_Os03g42900, LOC_Os03g42920, LOC_Os03g42970, LOC_Os03g42990, LOC_Os03g43020, LOC_Os03g43070, LOC_Os03g43080, LOC_Os03g43280, LOC_Os03g43290, LOC_Os03g43309, LOC_Os03g43360, LOC_Os03g43430, LOC_Os03g43460, LOC_Os03g43470, LOC_Os03g43500,
LOC_Os03g43510, LOC_Os03g43570, LOC_Os03g43580, LOC_Os03g43590, LOC_Os03g43610, LOC_Os03g43650, LOC_Os03g43670, LOC_Os03g43700, LOC_Os03g43720, LOC_Os03g43750, LOC_Os03g43760, LOC_Os03g43840, LOC_Os03g43850, LOC_Os03g43870, LOC_Os03g43880, LOC_Os03g43900, LOC_Os03g43930, LOC_Os03g43960, LOC_Os03g43970, LOC_Os03g43980, LOC_Os03g43990, LOC_Os03g44010, LOC_Os03g44030, LOC_Os03g44050, LOC_Os03g44140,
LOC_Os03g44150, LOC_Os03g44180, LOC_Os03g44210, LOC_Os03g44220, LOC_Os03g44250, LOC_Os03g44260, LOC_Os03g44310, LOC_Os03g44320, LOC_Os03g44340, LOC_Os03g44370, LOC_Os03g44380, LOC_Os03g44390, LOC_Os03g44400, LOC_Os03g44410, LOC_Os03g44430, LOC_Os03g44484, LOC_Os03g44500, LOC_Os03g44540, LOC_Os03g44544, LOC_Os03g44580, LOC_Os03g44620, LOC_Os03g44650, LOC_Os03g44660, LOC_Os03g44670, LOC_Os03g44740,
LOC_Os03g44750, LOC_Os03g44780, LOC_Os03g44810, LOC_Os03g44840, LOC_Os03g44850, LOC_Os03g44860, LOC_Os03g44890, LOC_Os03g44900, LOC_Os03g45000, LOC_Os03g45170, LOC_Os03g45260, LOC_Os03g45290, LOC_Os03g45344, LOC_Os03g45350, LOC_Os03g45390, LOC_Os03g45400, LOC_Os03g45410, LOC_Os03g45440, LOC_Os03g45480, LOC_Os03g45519, LOC_Os03g45650, LOC_Os03g45670, LOC_Os03g45720, LOC_Os03g45760, LOC_Os03g45800,
LOC_Os03g45830, LOC_Os03g45860, LOC_Os03g45870, LOC_Os03g45880, LOC_Os03g45900, LOC_Os03g45920, LOC_Os03g45930, LOC_Os03g45980, LOC_Os03g45990, LOC_Os03g46030, LOC_Os03g46052, LOC_Os03g46060, LOC_Os03g46070, LOC_Os03g46180, LOC_Os03g46190, LOC_Os03g46200, LOC_Os03g46230, LOC_Os03g46325, LOC_Os03g46350, LOC_Os03g46370, LOC_Os03g46410, LOC_Os03g46420, LOC_Os03g46440, LOC_Os03g46454, LOC_Os03g46530,
LOC_Os03g46570, LOC_Os03g46650, LOC_Os03g46720, LOC_Os03g46730, LOC_Os03g46740, LOC_Os03g46750, LOC_Os03g46770, LOC_Os03g46780, LOC_Os03g46810, LOC_Os03g46820, LOC_Os03g46870, LOC_Os03g46900, LOC_Os03g46920, LOC_Os03g46930, LOC_Os03g46940, LOC_Os03g46950, LOC_Os03g47000, LOC_Os03g47022, LOC_Os03g47090, LOC_Os03g47110, LOC_Os03g47169, LOC_Os03g47178, LOC_Os03g47190, LOC_Os03g47240, LOC_Os03g47246,
LOC_Os03g47270, LOC_Os03g47290, LOC_Os03g47300, LOC_Os03g47320, LOC_Os03g47430, LOC_Os03g47460, LOC_Os03g47500, LOC_Os03g47574, LOC_Os03g47584, LOC_Os03g47590, LOC_Os03g47610, LOC_Os03g47620, LOC_Os03g47640, LOC_Os03g47749, LOC_Os03g47754, LOC_Os03g47780, LOC_Os03g47790, LOC_Os03g47800, LOC_Os03g47804, LOC_Os03g47820, LOC_Os03g47850, LOC_Os03g47870, LOC_Os03g47896, LOC_Os03g47930, LOC_Os03g48060,
LOC_Os03g48070, LOC_Os03g48104, LOC_Os03g48110, LOC_Os03g48170, LOC_Os03g48180, LOC_Os03g48190, LOC_Os03g48200, LOC_Os03g48225, LOC_Os03g48235, LOC_Os03g48260, LOC_Os03g48270, LOC_Os03g48280, LOC_Os03g48300, LOC_Os03g48310, LOC_Os03g48320, LOC_Os03g48370, LOC_Os03g48380, LOC_Os03g48390, LOC_Os03g48450, LOC_Os03g48464, LOC_Os03g48490, LOC_Os03g48550, LOC_Os03g48560, LOC_Os03g48610, LOC_Os03g48626,
LOC_Os03g48642, LOC_Os03g48660, LOC_Os03g48710, LOC_Os03g48730, LOC_Os03g48780, LOC_Os03g48810, LOC_Os03g48880, LOC_Os03g48930, LOC_Os03g49170, LOC_Os03g49190, LOC_Os03g49200, LOC_Os03g49330, LOC_Os03g49340, LOC_Os03g49360, LOC_Os03g49410, LOC_Os03g49440, LOC_Os03g49450, LOC_Os03g49485, LOC_Os03g49510, LOC_Os03g49560, LOC_Os03g49570, LOC_Os03g49650, LOC_Os03g49660, LOC_Os03g49680, LOC_Os03g49690,
LOC_Os03g49730, LOC_Os03g49740, LOC_Os03g49750, LOC_Os03g49770, LOC_Os03g49850, LOC_Os03g49860, LOC_Os03g49870, LOC_Os03g49890, LOC_Os03g49990, LOC_Os03g50010, LOC_Os03g50030, LOC_Os03g50120, LOC_Os03g50130, LOC_Os03g50180, LOC_Os03g50220, LOC_Os03g50230, LOC_Os03g50280, LOC_Os03g50325, LOC_Os03g50330, LOC_Os03g50340, LOC_Os03g50350, LOC_Os03g50364, LOC_Os03g50380, LOC_Os03g50390, LOC_Os03g50400,
LOC_Os03g50440, LOC_Os03g50450, LOC_Os03g50470, LOC_Os03g50480, LOC_Os03g50510, LOC_Os03g50540, LOC_Os03g50644, LOC_Os03g50730, LOC_Os03g50740, LOC_Os03g50760, LOC_Os03g50780, LOC_Os03g50790, LOC_Os03g50820, LOC_Os03g50860, LOC_Os03g50870, LOC_Os03g50920, LOC_Os03g50980, LOC_Os03g50990, LOC_Os03g51010, LOC_Os03g51050, LOC_Os03g51060, LOC_Os03g51110, LOC_Os03g51170, LOC_Os03g51200, LOC_Os03g51210,
LOC_Os03g51260, LOC_Os03g51280, LOC_Os03g51290, LOC_Os03g51390, LOC_Os03g51430, LOC_Os03g51440, LOC_Os03g51495, LOC_Os03g51510, LOC_Os03g51520, LOC_Os03g51556, LOC_Os03g51570, LOC_Os03g51580, LOC_Os03g51600, LOC_Os03g51620, LOC_Os03g51640, LOC_Os03g51650, LOC_Os03g51660, LOC_Os03g51720, LOC_Os03g51900, LOC_Os03g51920, LOC_Os03g52000, LOC_Os03g52010, LOC_Os03g52030, LOC_Os03g52090, LOC_Os03g52120,
LOC_Os03g52150, LOC_Os03g52200, LOC_Os03g52210, LOC_Os03g52239, LOC_Os03g52258, LOC_Os03g52284, LOC_Os03g52310, LOC_Os03g52320, LOC_Os03g52390, LOC_Os03g52400, LOC_Os03g52470, LOC_Os03g52475, LOC_Os03g52490, LOC_Os03g52620, LOC_Os03g52630, LOC_Os03g52640, LOC_Os03g52660, LOC_Os03g52680, LOC_Os03g52690, LOC_Os03g52750, LOC_Os03g52770, LOC_Os03g52780, LOC_Os03g52794, LOC_Os03g52810, LOC_Os03g52840,
LOC_Os03g52850, LOC_Os03g52870, LOC_Os03g52880, LOC_Os03g52890, LOC_Os03g52910, LOC_Os03g52940, LOC_Os03g52970, LOC_Os03g52980, LOC_Os03g53010, LOC_Os03g53020, LOC_Os03g53080, LOC_Os03g53090, LOC_Os03g53100, LOC_Os03g53110, LOC_Os03g53150, LOC_Os03g53190, LOC_Os03g53210, LOC_Os03g53230, LOC_Os03g53240, LOC_Os03g53260, LOC_Os03g53280, LOC_Os03g53300, LOC_Os03g53310, LOC_Os03g53320, LOC_Os03g53350,
LOC_Os03g53400, LOC_Os03g53430, LOC_Os03g53440, LOC_Os03g53450, LOC_Os03g53470, LOC_Os03g53500, LOC_Os03g53510, LOC_Os03g53580, LOC_Os03g53620, LOC_Os03g53640, LOC_Os03g53660, LOC_Os03g53670, LOC_Os03g53720, LOC_Os03g53750, LOC_Os03g53760, LOC_Os03g53780, LOC_Os03g53790, LOC_Os03g53880, LOC_Os03g53890, LOC_Os03g53900, LOC_Os03g53920, LOC_Os03g53960, LOC_Os03g53970, LOC_Os03g54020, LOC_Os03g54040,
LOC_Os03g54050, LOC_Os03g54070, LOC_Os03g54084, LOC_Os03g54160, LOC_Os03g54170, LOC_Os03g54190, LOC_Os03g54210, LOC_Os03g54220, LOC_Os03g54240, LOC_Os03g54760, LOC_Os03g54780, LOC_Os03g54840, LOC_Os03g54850, LOC_Os03g54860, LOC_Os03g54870, LOC_Os03g54890, LOC_Os03g54900, LOC_Os03g54930, LOC_Os03g54960, LOC_Os03g54980, LOC_Os03g55000, LOC_Os03g55010, LOC_Os03g55014, LOC_Os03g55090, LOC_Os03g55100,
LOC_Os03g55150, LOC_Os03g55230, LOC_Os03g55240, LOC_Os03g55260, LOC_Os03g55280, LOC_Os03g55300, LOC_Os03g55320, LOC_Os03g55340, LOC_Os03g55380, LOC_Os03g55400, LOC_Os03g55450, LOC_Os03g55470, LOC_Os03g55490, LOC_Os03g55510, LOC_Os03g55540, LOC_Os03g55600, LOC_Os03g55640, LOC_Os03g55660, LOC_Os03g55760, LOC_Os03g55880, LOC_Os03g55930, LOC_Os03g55940, LOC_Os03g55950, LOC_Os03g55970, LOC_Os03g55980,
LOC_Os03g55990, LOC_Os03g56020, LOC_Os03g56050, LOC_Os03g56060, LOC_Os03g56080, LOC_Os03g56100, LOC_Os03g56140, LOC_Os03g56200, LOC_Os03g56220, LOC_Os03g56250, LOC_Os03g56260, LOC_Os03g56280, LOC_Os03g56290, LOC_Os03g56300, LOC_Os03g56310, LOC_Os03g56330, LOC_Os03g56340, LOC_Os03g56370, LOC_Os03g56390, LOC_Os03g56420, LOC_Os03g56490, LOC_Os03g56590, LOC_Os03g56600, LOC_Os03g56640, LOC_Os03g56720,
LOC_Os03g56740, LOC_Os03g56750, LOC_Os03g56782, LOC_Os03g56784, LOC_Os03g56790, LOC_Os03g56800, LOC_Os03g56820, LOC_Os03g56890, LOC_Os03g56950, LOC_Os03g56960, LOC_Os03g56970, LOC_Os03g56974, LOC_Os03g56980, LOC_Os03g56990, LOC_Os03g57000, LOC_Os03g57010, LOC_Os03g57040, LOC_Os03g57060, LOC_Os03g57090, LOC_Os03g57100, LOC_Os03g57145, LOC_Os03g57260, LOC_Os03g57270, LOC_Os03g57280, LOC_Os03g57290,
LOC_Os03g57300, LOC_Os03g57330, LOC_Os03g57340, LOC_Os03g57390, LOC_Os03g57400, LOC_Os03g57450, LOC_Os03g57460, LOC_Os03g57540, LOC_Os03g57545, LOC_Os03g57569, LOC_Os03g57670, LOC_Os03g57680, LOC_Os03g57750, LOC_Os03g57760, LOC_Os03g57790, LOC_Os03g57854, LOC_Os03g57880, LOC_Os03g57910, LOC_Os03g57940, LOC_Os03g58050, LOC_Os03g58070, LOC_Os03g58080, LOC_Os03g58090, LOC_Os03g58120, LOC_Os03g58150,
LOC_Os03g58160, LOC_Os03g58170, LOC_Os03g58230, LOC_Os03g58280, LOC_Os03g58290, LOC_Os03g58380, LOC_Os03g58390, LOC_Os03g58410, LOC_Os03g58420, LOC_Os03g58430, LOC_Os03g58470, LOC_Os03g58510, LOC_Os03g58520, LOC_Os03g58530, LOC_Os03g58600, LOC_Os03g58640, LOC_Os03g58650, LOC_Os03g58740, LOC_Os03g58780, LOC_Os03g58810, LOC_Os03g58820, LOC_Os03g58850, LOC_Os03g58870, LOC_Os03g58890, LOC_Os03g58910,
LOC_Os03g58920, LOC_Os03g59010, LOC_Os03g59020, LOC_Os03g59040, LOC_Os03g59050, LOC_Os03g59060, LOC_Os03g59090, LOC_Os03g59100, LOC_Os03g59146, LOC_Os03g59152, LOC_Os03g59160, LOC_Os03g59190, LOC_Os03g59220, LOC_Os03g59264, LOC_Os03g59280, LOC_Os03g59310, LOC_Os03g59370, LOC_Os03g59380, LOC_Os03g59440, LOC_Os03g59460, LOC_Os03g59480, LOC_Os03g59500, LOC_Os03g59540, LOC_Os03g59550, LOC_Os03g59570,
LOC_Os03g59580, LOC_Os03g59590, LOC_Os03g59630, LOC_Os03g59650, LOC_Os03g59670, LOC_Os03g59720, LOC_Os03g59760, LOC_Os03g59840, LOC_Os03g59850, LOC_Os03g59920, LOC_Os03g59950, LOC_Os03g60000, LOC_Os03g60020, LOC_Os03g60050, LOC_Os03g60060, LOC_Os03g60080, LOC_Os03g60100, LOC_Os03g60150, LOC_Os03g60240, LOC_Os03g60250, LOC_Os03g60260, LOC_Os03g60310, LOC_Os03g60360, LOC_Os03g60380, LOC_Os03g60400,
LOC_Os03g60419, LOC_Os03g60550, LOC_Os03g60630, LOC_Os03g60639, LOC_Os03g60740, LOC_Os03g60750, LOC_Os03g60760, LOC_Os03g60780, LOC_Os03g60790, LOC_Os03g60800, LOC_Os03g60850, LOC_Os03g60870, LOC_Os03g60880, LOC_Os03g60910, LOC_Os03g60920, LOC_Os03g60930, LOC_Os03g60992, LOC_Os03g61010, LOC_Os03g61019, LOC_Os03g61030, LOC_Os03g61090, LOC_Os03g61100, LOC_Os03g61130, LOC_Os03g61140, LOC_Os03g61190,
LOC_Os03g61210, LOC_Os03g61220, LOC_Os03g61240, LOC_Os03g61249, LOC_Os03g61319, LOC_Os03g61330, LOC_Os03g61380, LOC_Os03g61400, LOC_Os03g61430, LOC_Os03g61470, LOC_Os03g61490, LOC_Os03g61510, LOC_Os03g61570, LOC_Os03g61580, LOC_Os03g61610, LOC_Os03g61650, LOC_Os03g61700, LOC_Os03g61710, LOC_Os03g61720, LOC_Os03g61760, LOC_Os03g61780, LOC_Os03g61800, LOC_Os03g61840, LOC_Os03g61870, LOC_Os03g61890,
LOC_Os03g61940, LOC_Os03g61990, LOC_Os03g62040, LOC_Os03g62130, LOC_Os03g62170, LOC_Os03g62210, LOC_Os03g62250, LOC_Os03g62300, LOC_Os03g62360, LOC_Os03g62410, LOC_Os03g62420, LOC_Os03g62470, LOC_Os03g62490, LOC_Os03g62500, LOC_Os03g62530, LOC_Os03g62539, LOC_Os03g62560, LOC_Os03g62580, LOC_Os03g62590, LOC_Os03g62600, LOC_Os03g62620, LOC_Os03g62630, LOC_Os03g62690, LOC_Os03g62730, LOC_Os03g62740,
LOC_Os03g62750, LOC_Os03g62760, LOC_Os03g62780, LOC_Os03g62800, LOC_Os03g62860, LOC_Os03g62900, LOC_Os03g62920, LOC_Os03g63040, LOC_Os03g63124, LOC_Os03g63250, LOC_Os03g63390, LOC_Os03g63400, LOC_Os03g63430, LOC_Os03g63440, LOC_Os03g63480, LOC_Os03g63540, LOC_Os03g63550, LOC_Os03g63554, LOC_Os03g63620, LOC_Os03g63640, LOC_Os03g63660, LOC_Os03g63700, LOC_Os03g63720, LOC_Os03g63730, LOC_Os03g63740,
LOC_Os03g63770, LOC_Os03g63790, LOC_Os03g63800, LOC_Os03g63850, LOC_Os03g63910, LOC_Os03g63920, LOC_Os03g63940, LOC_Os03g63990, LOC_Os03g63999, LOC_Os03g64014, LOC_Os03g64020, LOC_Os03g64060, LOC_Os03g64070, LOC_Os03g64080, LOC_Os03g64100, LOC_Os03g64160, LOC_Os03g64190, LOC_Os03g64200, LOC_Os03g64210, LOC_Os03g64320, LOC_Os03g64330, LOC_Os03g64350, LOC_Os03g64360, LOC_Os03g64370, LOC_Os03g64380,
LOC_Os03g64390, LOC_Os03g64400, LOC_Os03g64415, LOC_Os03g64420, LOC_Os04g01110, LOC_Os04g01130, LOC_Os04g01150, LOC_Os04g01160, LOC_Os04g01240, LOC_Os04g01250, LOC_Os04g01280, LOC_Os04g01330, LOC_Os04g01410, LOC_Os04g01460, LOC_Os04g01540, LOC_Os04g01570, LOC_Os04g01580, LOC_Os04g01590, LOC_Os04g01600, LOC_Os04g01610, LOC_Os04g01900, LOC_Os04g01930, LOC_Os04g02000, LOC_Os04g02100, LOC_Os04g02140,
LOC_Os04g02210, LOC_Os04g02310, LOC_Os04g02330, LOC_Os04g02360, LOC_Os04g02420, LOC_Os04g02450, LOC_Os04g02460, LOC_Os04g02470, LOC_Os04g02510, LOC_Os04g02590, LOC_Os04g02610, LOC_Os04g02660, LOC_Os04g02670, LOC_Os04g02680, LOC_Os04g02730, LOC_Os04g02780, LOC_Os04g02830, LOC_Os04g02870, LOC_Os04g02910, LOC_Os04g02940, LOC_Os04g02970, LOC_Os04g03180, LOC_Os04g03220, LOC_Os04g03530, LOC_Os04g03579,
LOC_Os04g03660, LOC_Os04g03700, LOC_Os04g03710, LOC_Os04g03740, LOC_Os04g03760, LOC_Os04g03820, LOC_Os04g03840, LOC_Os04g03870, LOC_Os04g03880, LOC_Os04g03890, LOC_Os04g03990, LOC_Os04g04020, LOC_Os04g04030, LOC_Os04g04070, LOC_Os04g04130, LOC_Os04g04200, LOC_Os04g04230, LOC_Os04g04240, LOC_Os04g04270, LOC_Os04g04300, LOC_Os04g04310, LOC_Os04g04320, LOC_Os04g04340, LOC_Os04g04380, LOC_Os04g04420,
LOC_Os04g04500, LOC_Os04g04590, LOC_Os04g04660, LOC_Os04g04730, LOC_Os04g04770, LOC_Os04g04790, LOC_Os04g05030, LOC_Os04g05050, LOC_Os04g05060, LOC_Os04g05070, LOC_Os04g05080, LOC_Os04g05120, LOC_Os04g05150, LOC_Os04g05180, LOC_Os04g05200, LOC_Os04g05230, LOC_Os04g05250, LOC_Os04g05330, LOC_Os04g05340, LOC_Os04g05410, LOC_Os04g05440, LOC_Os04g05450, LOC_Os04g05460, LOC_Os04g05470, LOC_Os04g05520,
LOC_Os04g05530, LOC_Os04g05560, LOC_Os04g05580, LOC_Os04g05640, LOC_Os04g05780, LOC_Os04g05790, LOC_Os04g05800, LOC_Os04g05820, LOC_Os04g05840, LOC_Os04g05880, LOC_Os04g05910, LOC_Os04g05920, LOC_Os04g05940, LOC_Os04g05960, LOC_Os04g05990, LOC_Os04g06000, LOC_Os04g06010, LOC_Os04g06020, LOC_Os04g06070, LOC_Os04g06080, LOC_Os04g06110, LOC_Os04g06180, LOC_Os04g06244, LOC_Os04g06280, LOC_Os04g06320,
LOC_Os04g06360, LOC_Os04g06374, LOC_Os04g06402, LOC_Os04g06450, LOC_Os04g06590, LOC_Os04g06650, LOC_Os04g06670, LOC_Os04g06734, LOC_Os04g06790, LOC_Os04g06870, LOC_Os04g06950, LOC_Os04g06980, LOC_Os04g07010, LOC_Os04g07170, LOC_Os04g07230, LOC_Os04g07260, LOC_Os04g07280, LOC_Os04g07290, LOC_Os04g07310, LOC_Os04g07320, LOC_Os04g07330, LOC_Os04g07340, LOC_Os04g07470, LOC_Os04g07540, LOC_Os04g07590,
LOC_Os04g07600, LOC_Os04g07670, LOC_Os04g07720, LOC_Os04g07830, LOC_Os04g07920, LOC_Os04g07960, LOC_Os04g07980, LOC_Os04g07990, LOC_Os04g08010, LOC_Os04g08060, LOC_Os04g08110, LOC_Os04g08160, LOC_Os04g08170, LOC_Os04g08180, LOC_Os04g08210, LOC_Os04g08280, LOC_Os04g08310, LOC_Os04g08320, LOC_Os04g08360, LOC_Os04g08450, LOC_Os04g08540, LOC_Os04g08590, LOC_Os04g08600, LOC_Os04g08630, LOC_Os04g08710,
LOC_Os04g08749, LOC_Os04g08764, LOC_Os04g08784, LOC_Os04g08792, LOC_Os04g08815, LOC_Os04g09320, LOC_Os04g09330, LOC_Os04g09360, LOC_Os04g09430, LOC_Os04g09460, LOC_Os04g09550, LOC_Os04g09560, LOC_Os04g09620, LOC_Os04g09680, LOC_Os04g09730, LOC_Os04g09800, LOC_Os04g09810, LOC_Os04g09880, LOC_Os04g09900, LOC_Os04g09910, LOC_Os04g09980, LOC_Os04g10020, LOC_Os04g10210, LOC_Os04g10214, LOC_Os04g10219,
LOC_Os04g10230, LOC_Os04g10240, LOC_Os04g10250, LOC_Os04g10260, LOC_Os04g10310, LOC_Os04g10320, LOC_Os04g10330, LOC_Os04g10340, LOC_Os04g10360, LOC_Os04g10370, LOC_Os04g10380, LOC_Os04g10400, LOC_Os04g10470, LOC_Os04g10600, LOC_Os04g10630, LOC_Os04g10650, LOC_Os04g10680, LOC_Os04g10770, LOC_Os04g10780, LOC_Os04g10790, LOC_Os04g10870, LOC_Os04g10960, LOC_Os04g11004, LOC_Os04g11100, LOC_Os04g11140,
LOC_Os04g11170, LOC_Os04g11230, LOC_Os04g11330, LOC_Os04g11420, LOC_Os04g11450, LOC_Os04g11510, LOC_Os04g11540, LOC_Os04g11640, LOC_Os04g11710, LOC_Os04g11720, LOC_Os04g11830, LOC_Os04g11860, LOC_Os04g11890, LOC_Os04g11940, LOC_Os04g11956, LOC_Os04g11980, LOC_Os04g11990, LOC_Os04g12060, LOC_Os04g12070, LOC_Os04g12100, LOC_Os04g12120, LOC_Os04g12150, LOC_Os04g12250, LOC_Os04g12260, LOC_Os04g12280,
LOC_Os04g12390, LOC_Os04g12430, LOC_Os04g12440, LOC_Os04g12460, LOC_Os04g12480, LOC_Os04g12550, LOC_Os04g12620, LOC_Os04g12700, LOC_Os04g12744, LOC_Os04g12780, LOC_Os04g12790, LOC_Os04g12800, LOC_Os04g12850, LOC_Os04g12890, LOC_Os04g12980, LOC_Os04g13000, LOC_Os04g13020, LOC_Os04g13080, LOC_Os04g13200, LOC_Os04g13260, LOC_Os04g13320, LOC_Os04g13350, LOC_Os04g13380, LOC_Os04g13410, LOC_Os04g13470,
LOC_Os04g13500, LOC_Os04g13560, LOC_Os04g13580, LOC_Os04g13680, LOC_Os04g13690, LOC_Os04g13710, LOC_Os04g13750, LOC_Os04g13770, LOC_Os04g13874, LOC_Os04g13890, LOC_Os04g13930, LOC_Os04g14010, LOC_Os04g14080, LOC_Os04g14130, LOC_Os04g14180, LOC_Os04g14190, LOC_Os04g14204, LOC_Os04g14210, LOC_Os04g14240, LOC_Os04g14320, LOC_Os04g14340, LOC_Os04g14350, LOC_Os04g14370, LOC_Os04g14400, LOC_Os04g14450,
LOC_Os04g14460, LOC_Os04g14510, LOC_Os04g14560, LOC_Os04g14620, LOC_Os04g14654, LOC_Os04g14730, LOC_Os04g14740, LOC_Os04g14750, LOC_Os04g14840, LOC_Os04g14860, LOC_Os04g14950, LOC_Os04g14970, LOC_Os04g14980, LOC_Os04g15550, LOC_Os04g15570, LOC_Os04g15590, LOC_Os04g15620, LOC_Os04g15740, LOC_Os04g15790, LOC_Os04g15800, LOC_Os04g15820, LOC_Os04g15910, LOC_Os04g15944, LOC_Os04g15980, LOC_Os04g16050,
LOC_Os04g16090, LOC_Os04g16100, LOC_Os04g16110, LOC_Os04g16140, LOC_Os04g16150, LOC_Os04g16160, LOC_Os04g16190, LOC_Os04g16230, LOC_Os04g16260, LOC_Os04g16400, LOC_Os04g16500, LOC_Os04g16540, LOC_Os04g16580, LOC_Os04g16600, LOC_Os04g16620, LOC_Os04g16630, LOC_Os04g16649, LOC_Os04g16680, LOC_Os04g16690, LOC_Os04g16772, LOC_Os04g16816, LOC_Os04g16818, LOC_Os04g16822, LOC_Os04g16826, LOC_Os04g16850,
LOC_Os04g16970, LOC_Os04g17080, LOC_Os04g17120, LOC_Os04g17140, LOC_Os04g17220, LOC_Os04g17230, LOC_Os04g17260, LOC_Os04g17270, LOC_Os04g17280, LOC_Os04g17370, LOC_Os04g17390, LOC_Os04g17430, LOC_Os04g17479, LOC_Os04g17640, LOC_Os04g17669, LOC_Os04g17680, LOC_Os04g17700, LOC_Os04g17840, LOC_Os04g17870, LOC_Os04g17880, LOC_Os04g17900, LOC_Os04g18130, LOC_Os04g18140, LOC_Os04g18230, LOC_Os04g18244,
LOC_Os04g18280, LOC_Os04g18400, LOC_Os04g18430, LOC_Os04g18440, LOC_Os04g18460, LOC_Os04g18490, LOC_Os04g18500, LOC_Os04g18550, LOC_Os04g18570, LOC_Os04g18590, LOC_Os04g18650, LOC_Os04g18660, LOC_Os04g18730, LOC_Os04g18790, LOC_Os04g18800, LOC_Os04g18810, LOC_Os04g18860, LOC_Os04g18930, LOC_Os04g18980, LOC_Os04g19000, LOC_Os04g19140, LOC_Os04g19220, LOC_Os04g19570, LOC_Os04g19640, LOC_Os04g19660,
LOC_Os04g19670, LOC_Os04g19780, LOC_Os04g19790, LOC_Os04g19820, LOC_Os04g19850, LOC_Os04g19950, LOC_Os04g19960, LOC_Os04g20054, LOC_Os04g20100, LOC_Os04g20130, LOC_Os04g20180, LOC_Os04g20220, LOC_Os04g20300, LOC_Os04g20320, LOC_Os04g20360, LOC_Os04g20380, LOC_Os04g20440, LOC_Os04g20450, LOC_Os04g20460, LOC_Os04g20474, LOC_Os04g20490, LOC_Os04g20510, LOC_Os04g20540, LOC_Os04g20550, LOC_Os04g20560,
LOC_Os04g20740, LOC_Os04g20790, LOC_Os04g20800, LOC_Os04g20810, LOC_Os04g20990, LOC_Os04g21010, LOC_Os04g21060, LOC_Os04g21110, LOC_Os04g21150, LOC_Os04g21230, LOC_Os04g21250, LOC_Os04g21260, LOC_Os04g21270, LOC_Os04g21290, LOC_Os04g21310, LOC_Os04g21320, LOC_Os04g21350, LOC_Os04g21460, LOC_Os04g21470, LOC_Os04g21530, LOC_Os04g21580, LOC_Os04g21590, LOC_Os04g21600, LOC_Os04g21610, LOC_Os04g21640,
LOC_Os04g21650, LOC_Os04g21660, LOC_Os04g21710, LOC_Os04g21720, LOC_Os04g21780, LOC_Os04g21800, LOC_Os04g21830, LOC_Os04g21850, LOC_Os04g21900, LOC_Os04g21920, LOC_Os04g22060, LOC_Os04g22110, LOC_Os04g22270, LOC_Os04g22360, LOC_Os04g22430, LOC_Os04g22510, LOC_Os04g22680, LOC_Os04g22760, LOC_Os04g22810, LOC_Os04g22850, LOC_Os04g22870, LOC_Os04g22930, LOC_Os04g22940, LOC_Os04g22990, LOC_Os04g23000,
LOC_Os04g23170, LOC_Os04g23210, LOC_Os04g23220, LOC_Os04g23270, LOC_Os04g23380, LOC_Os04g23400, LOC_Os04g23440, LOC_Os04g23480, LOC_Os04g23500, LOC_Os04g23510, LOC_Os04g23530, LOC_Os04g23570, LOC_Os04g23580, LOC_Os04g23590, LOC_Os04g23660, LOC_Os04g23710, LOC_Os04g23739, LOC_Os04g23830, LOC_Os04g23870, LOC_Os04g23880, LOC_Os04g23890, LOC_Os04g23910, LOC_Os04g24000, LOC_Os04g24080, LOC_Os04g24090

Regulon: LOC_Os05g03020 targets
